Lactobacillus helveticus D76
============================

Carbohydrate-active enzymes of this genome, by CAZy family (locus or protein name [GenBank protein]).
Taxonomy ID: 1587
Lineage: cellular organisms; Bacteria; Bacillati; Bacillota; Bacilli; Lactobacillales; Lactobacillaceae; Lactobacillus
Glycoside Hydrolases (GH) in 13 proteins; GlycosylTransferases (GT) in 21 proteins; Carbohydrate Esterases (CE) in 1 proteins; Carbohydrate-Binding Modules (CBM) in 1 proteins

GH1
  BCM45_01080 [ANZ55252.1]
  BCM45_04505 [ANZ55811.1]
GH2
  BCM45_03965 [ANZ55718.1]
GH8
  BCM45_06660 (fragment) [ANZ56157.1]
  BCM45_06665 (fragment) [ANZ56158.1]
GH13
  BCM45_01960 [ANZ55401.1]
GH25
  BCM45_03475 [ANZ55644.1]
  BCM45_09915 [ANZ56647.1]
GH31
  BCM45_06490 [ANZ56125.1]
GH32
  BCM45_09055 (fragment) [ANZ56528.1]
GH73
  BCM45_09400 [ANZ56574.1]
  BCM45_06340 [ANZ56095.1]
GH170
  BCM45_07705 [ANZ56314.1]
GT2
  BCM45_06575 [ANZ56140.1]
  BCM45_08735 [ANZ56479.1]
  BCM45_00625 [ANZ55176.1]
  BCM45_08745 [ANZ56481.1]
GT4
  BCM45_04905 [ANZ55871.1]
  BCM45_04900 [ANZ55870.1]
  BCM45_08725 [ANZ56477.1]
  BCM45_09350 [ANZ56566.1]
  BCM45_08720 [ANZ56476.1]
GT8
  BCM45_06820 [ANZ56181.1]
  BCM45_06825 [ANZ56182.1]
  BCM45_06830 [ANZ56183.1]
GT14
  BCM45_08680 [ANZ56470.1]
GT26
  BCM45_09345 [ANZ56565.1]
GT28
  BCM45_00715 [ANZ55190.1]
GT32
  BCM45_09385 [ANZ56572.1]
GT51
  BCM45_02680 [ANZ55505.1]
  BCM45_04495 [ANZ55809.1]
GT119
  BCM45_00835 [ANZ55212.1]
  BCM45_00420 [ANZ55145.1]
GT122
  BCM45_08730 [ANZ56478.1]
CE9
  BCM45_09230 [ANZ56552.1]
CBM50
  BCM45_01540 [ANZ55330.1]